# LOC101750739
Organism: Gallus gallus

Receptors in cell-cell communication lists:
NECTIN1: listed by ConnectomeDB2025; inferred from the human pair; PMID 11544254, 12011057